Target: VPS26B
Organism: Homo sapiens
Evidence: text mining, prediction, high-throughput screens or automatic expansion of pathway diagrams; not curated as such by hand
Identifier: Q4G0F5
Protein name: Vacuolar protein sorting-associated protein 26B

Text-mined or predicted regulation:
- NEK1 (Serine/threonine-protein kinase Nek1) acts on VPS26B [REACH; PMID 34376696]
- Transcription factors without a cited paper, each regulates transcription of VPS26B: CTCF, EGR1, ESR1, FOS, GATA2, HNF4A, TFAP2C, ZNF263 [PAZAR, DoRothEA confidence D]; NRF1 [ENCODE-proximal]
- Phosphorylation at Ser302 by NEK1 [REACH; PMID 34376696]
- Phosphorylation at Ser304 by NEK1 [REACH; PMID 34376696]